Pathway: Pentose and glucuronate interconversions - Paraperibacillus esterisolvens
KEGG pathway pest00040
Organism: Paraperibacillus esterisolvens (Prokaryotes > Bacteria > Bacilli > Paraperibacillus)
Genes are placed on KEGG's reference pathway by orthology. The organism may not use every step.
Only part of this genome's gene assignments is listed here.
Class: Metabolism > Carbohydrate metabolism

[Reactions]
* UDP-glucose <=> UDP-glucuronate. UDP-glucose + H2O + 2 NAD+ <=> UDP-glucuronate + 2 NADH + 2 H+ (R00286, EC 1.1.1.22). Catalysed by UDPglucose 6-dehydrogenase: tuaD (V1501_06130).
* D-Glucose 1-phosphate => UDP-glucose. UTP + D-Glucose 1-phosphate <=> Diphosphate + UDP-glucose (R00289, EC 2.7.7.9). Catalysed by UTP--glucose-1-phosphate uridylyltransferase: galU (V1501_06160), galU (V1501_11335), galU (V1501_19330).
* D-Ribulose 5-phosphate <=> D-Xylulose 5-phosphate (R01529, EC 5.1.3.1). Catalysed by ribulose-phosphate 3-epimerase: rpe (V1501_07125).
